# Integrated stress response (ISR) signaling pathway - Gracilinanus agilis (agile gracile opossum)
KEGG pathway gas04156
Organism: Gracilinanus agilis (agile gracile opossum) (Eukaryotes > Animals > Mammals > Didelphimorphia)
Derived from the reference map by orthology, which does not show that the pathway is active here.
Class: Cellular Processes > Cell growth and death

[Genes]
* EIF2S1 (123237723): eukaryotic translation initiation factor 2 subunit 1 [K03237]
* 123236724: eukaryotic translation initiation factor 2 subunit 2-like [K03238]
* EIF2S2 (123237452): eukaryotic translation initiation factor 2 subunit 2 isoform X1 [K03238]
* EIF2B1 (123232327): translation initiation factor eIF-2B subunit alpha [K03239]
* EIF2B5 (123244711): translation initiation factor eIF-2B subunit epsilon [K03240]
* EIF2B3 (123244070): translation initiation factor eIF-2B subunit gamma [K03241]
* 123234095: eukaryotic translation initiation factor 2 subunit 3-like [K03242]
* EIF2S3 (123239545): eukaryotic translation initiation factor 2 subunit 3 [K03242]
* EIF2B4 (123234986): translation initiation factor eIF-2B subunit delta isoform X1 [K03680]
* EIF2B2 (123235858): translation initiation factor eIF-2B subunit beta [K03754]
* 123256330: translation initiation factor eIF-2B subunit beta-like [K03754]
* 123231244: LOW QUALITY PROTEIN: stress-70 protein, mitochondrial-like [K04043]
* HSPA9 (123235653): stress-70 protein, mitochondrial [K04043]
* 123238078: LOW QUALITY PROTEIN: stress-70 protein, mitochondrial-like [K04043]
* HSPD1 (123242140): 60 kDa heat shock protein, mitochondrial [K04077; EC 5.6.1.7]
* HSP90AB1 (123245724): heat shock protein HSP 90-beta [K04079]
* 123249349: heat shock protein HSP 90-alpha isoform X1 [K04079]
* ATF4 (123250763): cyclic AMP-dependent transcription factor ATF-4 [K04374]
* DDIT3 (123250717): DNA damage-inducible transcript 3 protein [K04452]
* TNFRSF10A (123233411): tumor necrosis factor receptor superfamily member 10A [K04722]
* PPP1CB (123237064): serine/threonine-protein phosphatase PP1-beta catalytic subunit [K06269; EC 3.1.3.16]
* PPP1CC (123244865): serine/threonine-protein phosphatase PP1-gamma catalytic subunit [K06269; EC 3.1.3.16]
* PPP1CA (123252171): serine/threonine-protein phosphatase PP1-alpha catalytic subunit isoform X1 [K06269; EC 3.1.3.16]
* 123252806: serine/threonine-protein phosphatase PP1-alpha catalytic subunit-like [K06269; EC 3.1.3.16]
* MTOR (123240305): serine/threonine-protein kinase mTOR [K07203; EC 2.7.11.1]
* RPTOR (123247337): regulatory-associated protein of mTOR isoform X1 [K07204]
* CHAC2 (123234711): glutathione-specific gamma-glutamylcyclotransferase 2 isoform X1 [K07232; EC 4.3.2.7]
* CHAC1 (123235958): glutathione-specific gamma-glutamylcyclotransferase 1 isoform X1 [K07232; EC 4.3.2.7]
* MLST8 (123230988): target of rapamycin complex subunit LST8 isoform X1 [K08266]
* DDIT4 (123236427): DNA damage-inducible transcript 4 protein [K08270]
* GABARAPL2 (123234573): gamma-aminobutyric acid receptor-associated protein-like 2 [K08341]
* 123237778: GABA(A) receptor-associated protein [K08341]
* GABARAPL1 (123248924): gamma-aminobutyric acid receptor-associated protein-like 1 [K08341]
* GABARAP (123255324): GABA(A) receptor-associated protein [K08341]
* LONP1 (123242749): lon protease homolog, mitochondrial isoform X1 [K08675; EC 3.4.21.53]
* EIF2AK3 (123233149): eukaryotic translation initiation factor 2-alpha kinase 3 [K08860; EC 2.7.11.1]
* HSPA5 (123237359): endoplasmic reticulum chaperone BiP [K09490; EC 5.6.1.10]
* BBC3 (123256076): bcl-2-binding component 3 isoform X1 [K10132]
* TELO2 (123230915): telomere length regulation protein TEL2 homolog [K11137]
* PPP1R15A (123254995): protein phosphatase 1 regulatory subunit 15A [K14019]
* J6703_mgt06 (63652829): tRNA Met [K14230]
* AKT1S1 (123239820): proline-rich AKT1 substrate 1 isoform X1 [K16184]
* EIF2AK1 (123234241): eukaryotic translation initiation factor 2-alpha kinase 1 [K16194; EC 2.7.11.1]
* EIF2AK2 (123237046): interferon-induced, double-stranded RNA-activated protein kinase [K16195; EC 2.7.11.1]
* EIF2AK4 (123237917): eIF-2-alpha kinase GCN2 [K16196; EC 2.7.11.1]
* PPP1R15B (123247003): protein phosphatase 1 regulatory subunit 15B [K17558]
* TRIB3 (123237393): tribbles homolog 3 [K19518]
* GRB10 (123243142): growth factor receptor-bound protein 10 [K20064]
* 123233583: DEP domain-containing mTOR-interacting protein [K20402]
* DEPTOR (123241235): DEP domain-containing mTOR-interacting protein isoform X1 [K20402]
* TTI1 (123235438): TELO2-interacting protein 1 homolog [K20403]
* FGF21 (123256030): fibroblast growth factor 21 isoform X1 [K22429]
* 123231662: coiled-coil-helix-coiled-coil-helix domain-containing protein 2 [K22758]
* CHCHD2 (123247479): coiled-coil-helix-coiled-coil-helix domain-containing protein 2 [K22758]
* OMA1 (123245136): metalloendopeptidase OMA1, mitochondrial [K23010; EC 3.4.24.-]
